UMP biosynthesis via de novo pathway in Urocitellus parryii

Class: Pyrimidine metabolism. Proteins placed by automatic annotation (unreviewed entries).

Sub-pathway: (S)-dihydroorotate from bicarbonate
Step 2 of 3: aspartate carbamoyltransferase (EC 2.1.3.2); carbamoyl-phosphate synthase (glutamine-hydrolyzing) (EC 6.3.5.5); dihydroorotase (EC 3.5.2.3); carbamoyl-phosphate synthase (ammonia) (EC 6.3.4.16); glutaminase (EC 3.5.1.2). Genes: CAD (A0A8D2H9A7)
  carbamoyl phosphate + L-aspartate = N-carbamoyl-L-aspartate + phosphate + H(+) [RHEA:20013]
  hydrogencarbonate + L-glutamine + 2 ATP + H2O = carbamoyl phosphate + L-glutamate + 2 ADP + phosphate + 2 H(+) [RHEA:18633]
  (S)-dihydroorotate + H2O = N-carbamoyl-L-aspartate + H(+) [RHEA:24296]
  hydrogencarbonate + NH4(+) + 2 ATP = carbamoyl phosphate + 2 ADP + phosphate + 2 H(+) [RHEA:18029]
  L-glutamine + H2O = L-glutamate + NH4(+) [RHEA:15889]

Sub-pathway: orotate from (S)-dihydroorotate (quinone route)
Step 1 of 1: dihydroorotate dehydrogenase (quinone) (EC 1.3.5.2). Genes: DHODH (A0A8D2HSJ8)
  (S)-dihydroorotate + a quinone = orotate + a quinol [RHEA:30187]

Sub-pathway: UMP from orotate
Step 2 of 2: orotidine-5'-phosphate decarboxylase (EC 4.1.1.23); orotate phosphoribosyltransferase (EC 2.4.2.10). Genes: UMPS (A0A8D2IL08)
  orotidine 5'-phosphate + H(+) = UMP + CO2 [RHEA:11596]
  orotidine 5'-phosphate + diphosphate = orotate + 5-phospho-alpha-D-ribose 1-diphosphate [RHEA:10380]
